Thiamine diphosphate biosynthesis in Microbacterium enclense

Class: Cofactor biosynthesis. Proteins placed by automatic annotation (unreviewed entries).

Sub-pathway: 4-amino-2-methyl-5-diphosphomethylpyrimidine from 5-amino-1-(5-phospho-D-ribosyl)imidazole
Step 2 of 3: hydroxymethylpyrimidine kinase (EC 2.7.1.49); phosphooxymethylpyrimidine kinase (EC 2.7.4.7). Genes: SAMN05216418_2305 (A0A1G6LVT6)
  4-amino-5-hydroxymethyl-2-methylpyrimidine + ATP = 4-amino-2-methyl-5-(phosphooxymethyl)pyrimidine + ADP + H(+) [RHEA:23096]
  4-amino-2-methyl-5-(phosphooxymethyl)pyrimidine + ATP = 4-amino-2-methyl-5-(diphosphooxymethyl)pyrimidine + ADP [RHEA:19893]

Sub-pathway: 4-methyl-5-(2-phosphoethyl)-thiazole from 5-(2-hydroxyethyl)-4-methylthiazole
Step 1 of 1: hydroxyethylthiazole kinase (EC 2.7.1.50). Genes: thiM (SAMN05216418_2303, A0A1G6LTV9)
  5-(2-hydroxyethyl)-4-methylthiazole + ATP = 4-methyl-5-(2-phosphooxyethyl)-thiazole + ADP + H(+) [RHEA:24212]

Sub-pathway: thiamine phosphate from 4-amino-2-methyl-5-diphosphomethylpyrimidine and 4-methyl-5-(2-phosphoethyl)-thiazole
Step 1 of 1: thiamine phosphate synthase (EC 2.5.1.3). Genes: thiE (SAMN05216418_2304, A0A1G6LUN8)
  2-[(2R,5Z)-2-carboxy-4-methylthiazol-5(2H)-ylidene]ethyl phosphate + 4-amino-2-methyl-5-(diphosphooxymethyl)pyrimidine + 2 H(+) = thiamine phosphate + CO2 + diphosphate [RHEA:47844]
  2-(2-carboxy-4-methylthiazol-5-yl)ethyl phosphate + 4-amino-2-methyl-5-(diphosphooxymethyl)pyrimidine + 2 H(+) = thiamine phosphate + CO2 + diphosphate [RHEA:47848]
  4-methyl-5-(2-phosphooxyethyl)-thiazole + 4-amino-2-methyl-5-(diphosphooxymethyl)pyrimidine + H(+) = thiamine phosphate + diphosphate [RHEA:22328]

Sub-pathway: thiamine diphosphate from thiamine phosphate
Step 1 of 1: thiamine-phosphate kinase (EC 2.7.4.16). Genes: thiL (SAMN05216418_1166, A0A1G6HHA4)
  thiamine phosphate + ATP = thiamine diphosphate + ADP [RHEA:15913]
